Pathway: Nicotinate and nicotinamide metabolism - Streptococcus koreensis
KEGG pathway ski00760
Organism: Streptococcus koreensis (Prokaryotes > Bacteria > Bacilli > Streptococcus)
The steps and any description are KEGG's general ones. This genome's genes are matched to them by orthology.
Class: Metabolism > Metabolism of cofactors and vitamins

## Reactions
  Nicotinate D-ribonucleotide <=> Deamino-NAD+. ATP + Nicotinate D-ribonucleotide <=> Diphosphate + Deamino-NAD+ (R03005, EC 2.7.7.1, 2.7.7.18). Catalysed by nicotinate-nucleotide adenylyltransferase: D7D50_05350; HTH-type transcriptional regulator, transcriptional repressor of NAD biosynthesis genes: D7D50_03730.
  Deamino-NAD+ => NAD+. ATP + Deamino-NAD+ + Ammonia <=> AMP + Diphosphate + NAD+ (R00189, EC 6.3.1.5). Catalysed by NAD+ synthase: D7D50_00610.
  Nicotinate D-ribonucleotide <=> Nicotinate. Nicotinate D-ribonucleotide + Diphosphate + ADP + Orthophosphate <=> Nicotinate + 5-Phospho-alpha-D-ribose 1-diphosphate + ATP + H2O + H+ (R01724, EC 6.3.4.21). Catalysed by nicotinate phosphoribosyltransferase: D7D50_00615.
  Nicotinate D-ribonucleoside <=> Nicotinate. Nicotinate D-ribonucleoside + Orthophosphate <=> Nicotinate + alpha-D-Ribose 1-phosphate + H+ (R02295, EC 2.4.2.1). Catalysed by purine-nucleoside phosphorylase: D7D50_08440; purine-nucleoside phosphorylase: deoD (D7D50_08430).
  Nicotinamide D-ribonucleotide <=> NAD+. ATP + Nicotinamide D-ribonucleotide <=> Diphosphate + NAD+ (R00137, EC 2.7.7.1, 2.7.7.18). Catalysed by nicotinate-nucleotide adenylyltransferase: D7D50_05350; HTH-type transcriptional regulator, transcriptional repressor of NAD biosynthesis genes: D7D50_03730.
  NAD+ => NADP+. ATP + NAD+ <=> ADP + NADP+ (R00104, EC 2.7.1.23). Catalysed by NAD+ kinase: D7D50_08160.
  NAD+ => Nicotinamide. NAD+ + Histone N6-acetyl-L-lysine + H2O <=> Nicotinamide + Histone-L-lysine + O-Acetyl-ADP-ribose + H+ (R10633, EC 2.3.1.286). Catalysed by NAD-dependent protein deacetylase/lipoamidase: D7D50_08420.
  NAD+ => Nicotinamide. NAD+ + Protein N6-acetyl-L-lysine + H2O <=> Nicotinamide + Protein lysine + O-Acetyl-ADP-ribose + H+ (R10634, EC 2.3.1.286). Catalysed by NAD-dependent protein deacetylase/lipoamidase: D7D50_08420.
  Nicotinamide-beta-riboside <=> Nicotinamide. Nicotinamide-beta-riboside + Orthophosphate <=> Nicotinamide + alpha-D-Ribose 1-phosphate (R02294, EC 2.4.2.1). Catalysed by purine-nucleoside phosphorylase: D7D50_08440; purine-nucleoside phosphorylase: deoD.
  Nicotinamide-beta-riboside => Nicotinamide D-ribonucleotide. ATP + Nicotinamide-beta-riboside <=> ADP + Nicotinamide D-ribonucleotide (R02324, EC 2.7.1.22). Catalysed by HTH-type transcriptional regulator, transcriptional repressor of NAD biosynthesis genes: D7D50_03730.
